Carbohydrate-active enzymes of one genome, by CAZy family (locus or protein name [GenBank protein]).
Glycoside Hydrolases (GH) in 49 proteins; GlycosylTransferases (GT) in 44 proteins; Carbohydrate Esterases (CE) in 5 proteins; Carbohydrate-Binding Modules (CBM) in 4 proteins

GH1
  ECIAI39_1829 [CAR17960.1]
  ECIAI39_2902 [CAR19023.1]
  ECIAI39_3317 [CAR19435.1]
GH2
  ECIAI39_0334 (LacZ) [CAR16474.1]
  ECIAI39_1441 (UidA) [CAR17574.1]
  ECIAI39_3574 (EbgA) [CAR19690.1]
GH3
  ECIAI39_0864 (BglX) [CAR17001.1]
  ECIAI39_2053 (NagZ) [CAR18180.1]
GH4
  ECIAI39_4284 [CAR20390.1]
  ECIAI39_1320 [CAR17454.1]
  ECIAI39_4543 (MelA) [CAR20647.1]
GH8
  ECIAI39_4034 (BcsZ) [CAR20145.1]
GH13
  ECIAI39_1660 [CAR17791.1]
  ECIAI39_4083 (MalS) [CAR20191.1]
  ECIAI39_4714 (TreC) [CAR20811.1]
  ECIAI39_1128 (AmyA) [CAR17262.1]
GH19
  ECIAI39_2655 [CAR18778.1]
GH23
  ECIAI39_4441 [CAR20547.1]
  ECIAI39_1946 [CAR18076.1]
  ECIAI39_2762 [CAR18884.1]
  ECIAI39_3387 [CAR19504.1]
  ECIAI39_4925 [CAR21021.1]
  ECIAI39_1524 (EmtA) [CAR17656.1]
GH23+CBM50+CBM50
  ECIAI39_0438 [CAR16576.1]
GH24
  ECIAI39_1808 [CAR17939.1]
  ECIAI39_4875 [CAR20971.1]
  ECIAI39_1503 (YdfQ) [CAR17636.1]
GH25
  ECIAI39_0915 [CAR17052.1]
GH31
  ECIAI39_3122 (YihQ) [CAR19241.1]
  ECIAI39_4186 [CAR20293.1]
GH32
  ECIAI39_2966 [CAR19085.1]
GH37
  ECIAI39_1533 (TreA) [CAR17665.1]
  ECIAI39_4022 (TreF) [CAR20133.1]
GH58
  ECIAI39_2657 [CAR18780.1]
GH63
  ECIAI39_3578 [CAR19694.1]
GH65
  ECIAI39_1668 [CAR17799.1]
GH73
  ECIAI39_2081 [CAR18208.1]
  ECIAI39_4082 (BaX) [CAR20190.1]
GH77
  ECIAI39_3897 (MalQ) [CAR20009.1]
GH102
  ECIAI39_3235 (MltA) [CAR19354.1]
GH103
  ECIAI39_2887 (MltB) [CAR19008.1]
GH106
  ECIAI39_4377 [CAR20483.1]
GH186
  ECIAI39_2115 (MdoG) [CAR18242.1]
GHnc
  ECIAI39_3275 [CAR19394.1]
  ECIAI39_2064 (YceG) [CAR18191.1]
GT2
  ECIAI39_0956 (WcaA) [CAR17093.1]
  ECIAI39_0318 [CAR16458.1]
  ECIAI39_0960 [CAR17097.1]
  ECIAI39_1044 [CAR17181.1]
  ECIAI39_2114 (MdoH) [CAR18241.1]
  ECIAI39_2134 [CAR18261.1]
  ECIAI39_2401 [CAR18527.1]
  ECIAI39_4036 (BcsA) [CAR20147.1]
  ECIAI39_4136 [CAR20244.1]
  ECIAI39_4143 [CAR20251.1]
  ECIAI39_0985 (WbbD) [CAR17122.1]
GT4
  ECIAI39_0984 (WbbC) [CAR17121.1]
  ECIAI39_0958 [CAR17095.1]
  ECIAI39_0965 [CAR17102.1]
  ECIAI39_0971 [CAR17108.1]
  ECIAI39_4149 [CAR20257.1]
  ECIAI39_4760 [CAR20857.1]
GT5
  ECIAI39_3910 (GlgA) [CAR20022.1]
GT8
  ECIAI39_4144 [CAR20252.1]
  ECIAI39_4146 [CAR20254.1]
  ECIAI39_4147 (WaaO) [CAR20255.1]
GT9
  ECIAI39_4150 (WaaQ) [CAR20258.1]
  ECIAI39_4141 [CAR20249.1]
  ECIAI39_4140 (WaaF) [CAR20248.1]
GT19
  ECIAI39_0185 (LpxB) [CAR16325.1]
GT20
  ECIAI39_1156 (OtsA) [CAR17290.1]
GT26
  ECIAI39_2992 [CAR19111.1]
GT28
  ECIAI39_0093 (MurG) [CAR16234.1]
GT30
  ECIAI39_4151 (KdtA) [CAR20259.1]
GT35
  ECIAI39_3898 (MalP) [CAR20010.1]
  ECIAI39_3909 (GlgP) [CAR20021.1]
GT38
  ECIAI39_3439 (NeuS) [CAR19556.1]
GT51
  ECIAI39_0153 (MrcB) [CAR16293.1]
  ECIAI39_2720 [CAR18843.1]
  ECIAI39_3703 (MtgA) [CAR19819.1]
  ECIAI39_3874 [CAR19987.1]
GT56
  ECIAI39_2994 [CAR19113.1]
GT83
  ECIAI39_2404 [CAR18530.1]
GT107+GT107
  ECIAI39_3437 (KpsC) [CAR19554.1]
GT119
  ECIAI39_0092 (FtsW) [CAR16233.1]
  ECIAI39_0609 (MrdB) [CAR16746.1]
GT120
  ECIAI39_2993 (WzyE) [CAR19112.1]
GT121
  ECIAI39_4142 (WaaL) [CAR20250.1]
GT135
  ECIAI39_0983 (WzY) [CAR17120.1]
CE4+GH153
  ECIAI39_2133 (PgaB) [CAR18260.1]
CE8
  ECIAI39_0740 [CAR16877.1]
CE9
  ECIAI39_3636 [CAR19752.1]
  ECIAI39_0634 (NagA) [CAR16771.1]
CE11
  ECIAI39_0099 (LpxC) [CAR16240.1]
CBM34+GH13
  ECIAI39_0279 (MalZ) [CAR16419.1]
CBM48+GH13
  ECIAI39_3912 (GlgX) [CAR20024.1]
  ECIAI39_3913 (GlgB) [CAR20025.1]

The entry described above is Escherichia coli IAI39.